Coenzyme A biosynthesis in Sphingobacterium detergens

Class: Cofactor biosynthesis. Proteins placed by automatic annotation (unreviewed entries).

Sub-pathway: CoA from (R)-pantothenate
Step 1 of 5: pantothenate kinase (EC 2.7.1.33). Genes: coaA (DFQ12_1117, A0A420BHN4)
  (R)-pantothenate + ATP = (R)-4'-phosphopantothenate + ADP + H(+) [RHEA:16373]
Step 3 of 5: phosphopantothenoylcysteine decarboxylase (EC 4.1.1.36); phosphopantothenate--cysteine ligase (CTP) (EC 6.3.2.5). Genes: coaBC (DFQ12_3836, A0A420AYW1)
  N-[(R)-4-phosphopantothenoyl]-L-cysteine + H(+) = (R)-4'-phosphopantetheine + CO2 [RHEA:16793]
  (R)-4'-phosphopantothenate + L-cysteine + CTP = N-[(R)-4-phosphopantothenoyl]-L-cysteine + CMP + diphosphate + H(+) [RHEA:19397]
Step 4 of 5: pantetheine-phosphate adenylyltransferase (EC 2.7.7.3). Genes: coaD (DFQ12_0564, A0A420BGC0)
  (R)-4'-phosphopantetheine + ATP + H(+) = 3'-dephospho-CoA + diphosphate [RHEA:19801]
Step 5 of 5: dephospho-CoA kinase (EC 2.7.1.24). Genes: coaE (DFQ12_1527, A0A420BIR4)
  3'-dephospho-CoA + ATP = ADP + CoA + H(+) [RHEA:18245]
